Beta-alanine biosynthesis in Kryptolebias marmoratus

Class: Amino-acid biosynthesis. Proteins placed by automatic annotation (unreviewed entries).

Member: dihydropyrimidine dehydrogenase (NADP(+)) (EC 1.3.1.2). Genes: ENSKMAG00000009544.1 (A0A3Q3A8J4)
  5,6-dihydrouracil + NADP(+) = uracil + NADPH + H(+) [RHEA:18093]
  5,6-dihydrothymine + NADP(+) = thymine + NADPH + H(+) [RHEA:58284]
